Heme O biosynthesis in Salegentibacter holothuriorum

Class: Porphyrin-containing compound metabolism. Proteins placed by automatic annotation (unreviewed entries).

Sub-pathway: heme O from protoheme
Step 1 of 1: heme o synthase (EC 2.5.1.141). Genes: ctaB (SAMN05660776_1214, A0A1T5BID7)
  heme b + (2E,6E)-farnesyl diphosphate + H2O = Fe(II)-heme o + diphosphate [RHEA:28070]
